Dimethylallyl diphosphate biosynthesis in Hydrogenivirga caldilitoris

Class: Isoprenoid biosynthesis. Proteins placed by automatic annotation (unreviewed entries).

Sub-pathway: dimethylallyl diphosphate from (2E)-4-hydroxy-3-methylbutenyl diphosphate
Step 1 of 1: 4-hydroxy-3-methylbut-2-enyl diphosphate reductase (EC 1.17.7.4). Genes: ispH (BCF55_1925, A0A497XWT6)
  dimethylallyl diphosphate + 2 oxidized [2Fe-2S]-[ferredoxin] + H2O = (2E)-4-hydroxy-3-methylbut-2-enyl diphosphate + 2 reduced [2Fe-2S]-[ferredoxin] + 2 H(+) [RHEA:24825]
  isopentenyl diphosphate + 2 oxidized [2Fe-2S]-[ferredoxin] + H2O = (2E)-4-hydroxy-3-methylbut-2-enyl diphosphate + 2 reduced [2Fe-2S]-[ferredoxin] + 2 H(+) [RHEA:24488]
